LPS lipid A biosynthesis in Kosakonia arachidis

Class: Bacterial outer membrane biogenesis. Proteins placed by automatic annotation (unreviewed entries).

Member: glucosamine-1-phosphate N-acetyltransferase (EC 2.3.1.157); UDP-N-acetylglucosamine diphosphorylase (EC 2.7.7.23). Genes: glmU (SAMN05192562_10528, A0A1I7DG09)
  alpha-D-glucosamine 1-phosphate + acetyl-CoA = N-acetyl-alpha-D-glucosamine 1-phosphate + CoA + H(+) [RHEA:13725]
  N-acetyl-alpha-D-glucosamine 1-phosphate + UTP + H(+) = UDP-N-acetyl-alpha-D-glucosamine + diphosphate [RHEA:13509]
